EMBL GEMs Niastella yeongjuensis DSM 17621: Aromatic Compounds Degradation, B Ketoadipate pathway
Organism: Niastella yeongjuensis DSM 17621
6 reactions and 1 gene.
The model file names no subsystems; reactions are grouped by the subsystem or pathway that their identifiers have in BiGG, VMH, KEGG or MetaCyc, so a group may be only a fragment of its pathway.

reaction | equation | compartment | EC | gene rule | PMID
4 hydroxybenzoate NADPHoxygen oxidoreductase  3 hydroxylating | 4-Hydroxybenzoate + H+ + NADPH + O2 → H2O + NADP+ + 3,4-Dihydroxybenzoate | cytosol | 1.14.13.33 | - | -
Protocatechuate 3 4 dioxygenase | O2 + 3,4-Dihydroxybenzoate → 2 H+ + Cis,cis-Butadiene-1,2,4-tricarboxylate | cytosol | 1.13.11.3 | - | -
MUCCY kt | H+ + Cis,cis-Butadiene-1,2,4-tricarboxylate → 4-Carboxymuconolactone | cytosol | 5.5.1.2 | - | -
4CMLCL kt | H+ + 4-Carboxymuconolactone → CO2 + 5-Oxo-4,5-dihydrofuran-2-acetate | cytosol | 4.1.1.44 | - | -
3-oxoadipate enol-lactone hydrolase | H2O + 5-Oxo-4,5-dihydrofuran-2-acetate → H+ + 3-Oxoadipate | cytosol | 3.1.1.24 | WP_081197300.1 | -
3-oxoadipate CoA-transferase | Succinyl-CoA + 3-Oxoadipate → 3-Oxoadipyl-CoA + Succinate | cytosol | 2.8.3.6 | - | -